L-methionine biosynthesis via salvage pathway in Brugia timori

Class: Amino-acid biosynthesis. Proteins placed by automatic annotation (unreviewed entries).

Sub-pathway: S-methyl-5-thio-alpha-D-ribose 1-phosphate from S-methyl-5'-thioadenosine (phosphorylase route)
Step 1 of 1: S-methyl-5'-thioadenosine phosphorylase (EC 2.4.2.28). Genes: BTMF_LOCUS8005 (A0A0R3QQG9)
  S-methyl-5'-thioadenosine + phosphate = 5-(methylsulfanyl)-alpha-D-ribose 1-phosphate + adenine [RHEA:11852]
